Other glycan degradation - Streptomyces hygroscopicus subsp. jinggangensis TL01
KEGG pathway sho00511
Organism: Streptomyces hygroscopicus subsp. jinggangensis TL01 (Prokaryotes > Bacteria > Actinomycetota > Streptomyces)
Projected from a reference pathway through KEGG orthologs, so not all of it need apply to this organism.
Class: Metabolism > Glycan biosynthesis and metabolism

## Genes
  SHJGH_3518: neuramidase [K01186; EC 3.2.1.18]
  SHJGH_3778: neuramidase [K01186; EC 3.2.1.18]
  SHJGH_7270: neuraminidase [K01186; EC 3.2.1.18]
  SHJGH_1413: beta-galactosidase [K01190; EC 3.2.1.23]
  SHJGH_6974: beta-galactosidase [K01190; EC 3.2.1.23]
  SHJGH_7860: beta-galactosidase precursor [K01190; EC 3.2.1.23]
  SHJGH_8209: beta-galactosidase [K01190; EC 3.2.1.23]
  SHJGH_4052: beta-N-acetylhexosaminidase [K12373; EC 3.2.1.52]
  SHJGH_4182: N-acetylglucosaminidase [K12373; EC 3.2.1.52]
